Organism: Rubinisphaera brasiliensis DSM 5305. Proteins placed by automatic annotation (unreviewed entries).

Other members. Genes: Plabr_2149 (F0SK25), Plabr_0011 (F0SKM5)

Pathway: hopanoid biosynthesis (secondary metabolite biosynthesis) in Rubinisphaera brasiliensis DSM 5305.
